Glycosylphosphatidylinositol-anchor biosynthesis in Drosophila erecta

Class: Glycolipid biosynthesis. Proteins placed by automatic annotation (unreviewed entries).

Member: N-acetylglucosaminylphosphatidylinositol deacetylase (EC 3.5.1.89). Genes: Dere\GG15675 (Dere_GG15675, B3NZ25)
  a 6-(N-acetyl-alpha-D-glucosaminyl)-1-(1,2-diacyl-sn-glycero-3-phospho)-1D-myo-inositol + H2O = a 6-(alpha-D-glucosaminyl)-1-(1,2-diacyl-sn-glycero-3-phospho)-1D-myo-inositol + acetate [RHEA:11660]
Other members. Genes: Dere\GG25235 (Dere_GG25235, B3N6J4), Dere\GG25290 (Dere_GG25290, B3N7C2), Dere\GG10697 (Dere_GG10697, B3N9C6), Dere\GG24855 (Dere_GG24855, B3N9L0), Dere\GG23283 (Dere_GG23283, B3N9X7), Dere\GG14266 (Dere_GG14266, B3NBU9), Dere\GG14566 (Dere_GG14566, B3NEU4), Dere\GG16049 (Dere_GG16049, B3NIG3), Dere\GG21024 (Dere_GG21024, B3NMM7), Dere\GG21894 (Dere_GG21894, B3NMT0), Dere\GG20756 (Dere_GG20756, B3NMZ4), Dere\GG20647 (Dere_GG20647, B3NP44), Dere\GG18244 (Dere_GG18244, B3P4J0), Dere\GG17213 (Dere_GG17213, B3P4J1), Dere\GG11551 (Dere_GG11551, B3P615), Dere\GG12302 (Dere_GG12302, B3P6V6), Dere\GG12493 (Dere_GG12493, B3P8K7), Dere\GG12662 (Dere_GG12662, B3P8U4)
